Pathway: Cationic antimicrobial peptide (CAMP) resistance - Staphylococcus edaphicus
KEGG pathway seda01503
Organism: Staphylococcus edaphicus (Prokaryotes > Bacteria > Bacilli > Staphylococcus)
Projected from a reference pathway through KEGG orthologs, so not all of it need apply to this organism.
Class: Human Diseases > Drug resistance: antimicrobial

Interactions and regulation (reference wiring, genes placed by orthology):
  Polymyxin B (INN) activates MNY58_11125 [graS].
  MNY58_11125 [graS] activates MNY58_11130 [graR].
  MNY58_11130 [graR] induces expression of dltA, dltB, dltC, dltD and mprF.
  dltD binds dltB.
  dltC binds D-Alanine.

Genes:
  MNY58_06400: N-acetylmuramoyl-L-alanine amidase [K01448; EC 3.5.1.28]
  MNY58_05945: S1C family serine protease [K04771; EC 3.4.21.107]
  MNY58_11125: sensor histidine kinase [K19077; EC 2.7.13.3]
  MNY58_11130: response regulator transcription factor [K19078]
  dltA (MNY58_09850): D-alanine--poly(phosphoribitol) ligase subunit DltA [K03367; EC 6.1.1.13]
  dltB (MNY58_09845): D-alanyl-lipoteichoic acid biosynthesis protein DltB [K03739]
  dltC (MNY58_09840): D-alanine--poly(phosphoribitol) ligase subunit 2 [K14188; EC 6.1.1.13]
  dltD (MNY58_09835): D-alanyl-lipoteichoic acid biosynthesis protein DltD [K03740]
  mprF (MNY58_07780): bifunctional lysylphosphatidylglycerol flippase/synthetase MprF [K14205; EC 2.3.2.3]

Modules complete in this genome:
  Cationic antimicrobial peptide (CAMP) resistance, dltABCD operon (M00725)
  Cationic antimicrobial peptide (CAMP) resistance, lysyl-phosphatidylglycerol (L-PG) synthase MprF (M00726)
